FAD biosynthesis in Thiohalobacter thiocyanaticus

Class: Cofactor biosynthesis. Proteins placed by automatic annotation (unreviewed entries).

Sub-pathway: FAD from FMN
Step 1 of 1: FAD synthase (EC 2.7.7.2); riboflavin kinase (EC 2.7.1.26). Genes: FOKN1_0906 (A0A1Z4VNW4), D6C00_04815 (A0A426QHV1)
  FMN + ATP + H(+) = FAD + diphosphate [RHEA:17237]
  riboflavin + ATP = FMN + ADP + H(+) [RHEA:14357]
